Organism: Mus musculus (translated from human by orthology)

Regulation collected from pathway and interaction resources:
1. Binding partners, no direction known: Gdi1 [HINT, SPIKE; PMID 20562859, 33961781, 35271311]; Gdi2 [HINT, IntAct, SPIKE; PMID 20562859, 33961781, 35271311]; Nsf [SPIKE; PMID 20562859]; Pkp1 [SPIKE; PMID 20562859]

Target: Rab24
Identifier: P35290
Protein name: Ras-related protein Rab-24